Lipids in Ochrovirga pacifica S85
Subsystem of EMBL GEMs Ochrovirga pacifica S85, a genome-scale metabolic model of Ochrovirga pacifica S85. It holds 7 reactions and 6 genes.
The model file names no subsystems; reactions are grouped by the subsystem or pathway that their identifiers have in BiGG, VMH, KEGG or MetaCyc, so a group may be only a fragment of its pathway.

reaction | equation | compartment | EC | gene rule | PMID
ACACT5r_1: Acetyl CoA C acyltransferase  decanoyl CoA | Acetyl-CoA + Decanoyl CoA <-> 3-Oxododecanoyl-CoA + CoA | cytosol | 2.3.1.16 | WP_010135817.1 | -
ACACT6r_1: Acetyl CoA C acyltransferase  dodecanoyl CoA | Acetyl-CoA + Dodecanoyl CoA n C120CoA <-> 3-Oxotetradecanoyl-CoA + CoA | cytosol | - | WP_010135817.1 | -
ACOAD20: Acyl CoA dehydrogenase  2 methylbutnoyl CoA | O2 + 2 2-Methylbutanoyl-CoA -> 2 H2O + 2 Trans-2-Methylbut-2-enoyl-CoA | cytosol | 1.3.99.2 | WP_010134842.1 or WP_010135816.1 | -
ACOAD4_1: Acyl CoA dehydrogenase  decanoyl CoA | NAD+ + Decanoyl CoA <-> Trans-Dec-2-enoyl-CoA + H+ + NADH | cytosol | 1.1.1, 1.3.99.3 | WP_010134842.1 | -
ACOAD5_1: Acyl CoA dehydrogenase  dodecanoyl CoA | NAD+ + Dodecanoyl CoA n C120CoA <-> H+ + NADH + Trans Dodec 2 enoyl CoA | cytosol | - | WP_010134842.1 | -
HACOADr: 3 hydroxyacyl CoA dehydrogenase | NAD+ + 3-Hydroxy-2-methylpropanoate -> H+ + NADH + S Methylmalonate semialdehyde | cytosol | - | WP_010135819.1 | -
KAS2: B-ketoacyl synthetase (n-C14:0) | Acetyl-CoA + 17 H+ + 6 Malonyl-CoA + 12 NADPH -> 6 CO2 + 7 CoA + 5 H2O + 12 NADP+ + Tetradecanoate (n-C14:0) | cytosol | 2.3.1.41 | WP_010135643.1 and WP_010136107.1 | -